One subsystem of AGORA2 Micrococcus luteus NDB3Y10, a genome-scale metabolic model of Micrococcus luteus NDB3Y10, version 2.01: 7 reactions and 3 genes.
Reactions are grouped by the subsystem they have in other AGORA2 strains.

reaction | equation | compartment | EC | gene rule | PMID
Amylomaltase (maltotriose) | Maltose + maltotriose => D-glucose + Maltotetraose | cytoplasm | 2.4.1.25 | Micrococcus_luteus_NDB3Y10__.RAST.CDS.927 | -
Amylomaltase (maltotetraose) | Maltose + Maltotetraose => D-glucose + maltopentaose | cytoplasm | 2.4.1.25 | Micrococcus_luteus_NDB3Y10__.RAST.CDS.927 | -
Amylomaltase (maltopentaose) | Maltose + maltopentaose => D-glucose + Maltohexaose | cytoplasm | 2.4.1.25 | Micrococcus_luteus_NDB3Y10__.RAST.CDS.927 | -
Amylomaltase (maltohexaose) | Maltose + Maltohexaose => D-glucose + maltoheptaose | cytoplasm | 2.4.1.25 | Micrococcus_luteus_NDB3Y10__.RAST.CDS.927 | -
Alpha-Glucosidase | H2O + Maltose => 2 D-glucose | cytoplasm | 3.2.1.20 | Micrococcus_luteus_NDB3Y10__.RAST.CDS.237 | -
trehalose 6-phosphate:phosphate b-D-glucosyltransferase | phosphate + alpha,alpha-Trehalose 6-phosphate <=> D-Glucose 1-phosphate + D-Glucose 6-phosphate | cytoplasm | 2.4.1.216 | Micrococcus_luteus_NDB3Y10__.RAST.CDS.1252 | -
Alpha, Alpha-Trehalase | H2O + Trehalose => 2 D-glucose | cytoplasm | 3.2.1.28 | - | -

Subsystem: Starch and sucrose metabolism